Pathway: Carbon fixation pathways in prokaryotes - Methylovulum psychrotolerans
KEGG pathway mpsy00720
Organism: Methylovulum psychrotolerans (Prokaryotes > Bacteria > other Gammaproteobacteria > Methylovulum)
Genes are placed on KEGG's reference pathway by orthology. The organism may not use every step.
Class: Metabolism > Energy metabolism

Reductive citrate cycle (Arnon-Buchanan cycle) (module M00173, partly present)
1) Acetyl-CoA => Pyruvate. 2 Reduced ferredoxin + Acetyl-CoA + CO2 + 2 H+ <=> 2 Oxidized ferredoxin + Pyruvate + CoA (R01196, EC 1.2.7.1). Catalysed by pyruvate-ferredoxin/flavodoxin oxidoreductase: nifJ (CEK71_06405). Alternatively: Pyruvate + CoA + Oxidized flavodoxin <=> Acetyl-CoA + CO2 + Reduced flavodoxin (R10866, EC 1.2.8.1). Catalysed by pyruvate-ferredoxin/flavodoxin oxidoreductase: nifJ.
2) Pyruvate => Phosphoenolpyruvate. ATP + Pyruvate + H2O <=> AMP + Phosphoenolpyruvate + Orthophosphate (R00199, EC 2.7.9.2). Catalysed by pyruvate, water dikinase: CEK71_01190.
3) Phosphoenolpyruvate => Oxaloacetate. Orthophosphate + Oxaloacetate <=> H2O + Phosphoenolpyruvate + CO2 (R00345, EC 4.1.1.31). Catalysed by phosphoenolpyruvate carboxylase: CEK71_01510.
4) Oxaloacetate => (S)-Malate. (S)-Malate + NAD+ <=> Oxaloacetate + NADH + H+ (R00342, EC 1.1.1.37). Catalysed by malate dehydrogenase: CEK71_10725.
5) (S)-Malate <=> Fumarate. (S)-Malate <=> Fumarate + H2O (R01082, EC 4.2.1.2). Catalysed by fumarate hydratase, class II: aspA (CEK71_04400).
6) Fumarate <=> Succinate. Quinone + Succinate <=> Hydroquinone + Fumarate (R02164, EC 1.3.5.1). Catalysed by succinate dehydrogenase flavoprotein subunit: CEK71_07580; succinate dehydrogenase iron-sulfur subunit: CEK71_07570; succinate dehydrogenase cytochrome b subunit: sdhC (CEK71_07590); succinate dehydrogenase membrane anchor subunit: sdhD (CEK71_07585).
7) Succinate => Succinyl-CoA. ATP + Succinate + CoA <=> ADP + Orthophosphate + Succinyl-CoA (R00405, EC 6.2.1.5). Catalysed by succinyl-CoA synthetase alpha subunit: CEK71_16675; succinyl-CoA synthetase beta subunit: CEK71_16670.
8) Succinyl-CoA => 2-Oxoglutarate. Reaction R01197. No gene is listed for this step.
9) 2-Oxoglutarate => Isocitrate. Reaction R00267. No gene is listed for this step.
10) Isocitrate => cis-Aconitate. Isocitrate <=> cis-Aconitate + H2O (R01900, EC 4.2.1.3). Catalysed by aconitate hydratase 2 / 2-methylisocitrate dehydratase: acnB (CEK71_09165).
11) cis-Aconitate => Citrate. Citrate <=> cis-Aconitate + H2O (R01325, EC 4.2.1.3). Catalysed by aconitate hydratase 2 / 2-methylisocitrate dehydratase: acnB.
12) Citrate => (3S)-Citryl-CoA. Reaction R01322. No gene is listed for this step.
13) (3S)-Citryl-CoA => Oxaloacetate + Acetyl-CoA. Reaction R00354. No gene is listed for this step.

Further reactions
- Acetyl-CoA => Malonyl-CoA. ATP + Acetyl-CoA + HCO3- <=> ADP + Orthophosphate + Malonyl-CoA (R00742, EC 6.4.1.2). Catalysed by acetyl-CoA carboxylase, biotin carboxylase subunit: accC (CEK71_10210); acetyl-CoA carboxylase carboxyl transferase subunit alpha: accA (CEK71_02025); acetyl-CoA carboxylase carboxyl transferase subunit beta: CEK71_08920; acetyl-CoA carboxylase biotin carboxyl carrier protein: accB (CEK71_10215).
- L-Malyl-CoA <=> Acetyl-CoA + Glyoxylate (R00473, EC 4.1.3.24). Catalysed by malyl-CoA/(S)-citramalyl-CoA lyase: CEK71_18035.
- Propanoyl-CoA => L-erythro-3-Methylmalyl-CoA. Propanoyl-CoA + Glyoxylate <=> L-erythro-3-Methylmalyl-CoA (R00934, EC 4.1.3.24). Catalysed by malyl-CoA/(S)-citramalyl-CoA lyase: CEK71_18035.
- (3S)-Citramalyl-CoA <=> Acetyl-CoA + Pyruvate (R00237, EC 4.1.3.25). Catalysed by malyl-CoA/(S)-citramalyl-CoA lyase: CEK71_18035.
- Formate + Tetrahydrofolate => 10-Formyltetrahydrofolate. Tetrahydrofolate + Formate + ATP <=> ADP + Orthophosphate + 10-Formyltetrahydrofolate (R00943, EC 6.3.4.3). Catalysed by formate--tetrahydrofolate ligase: CEK71_11115.
- 10-Formyltetrahydrofolate => 5,10-Methenyltetrahydrofolate. 5,10-Methenyltetrahydrofolate + H2O <=> 10-Formyltetrahydrofolate + H+ (R01655, EC 3.5.4.9). Catalysed by methenyltetrahydrofolate cyclohydrolase: CEK71_18110.
- 5,10-Methylenetetrahydrofolate => 5-Methyltetrahydrofolate. 5-Methyltetrahydrofolate + NAD+ <=> 5,10-Methylenetetrahydrofolate + NADH + H+ (R07168, EC 1.5.1.54). Catalysed by methylenetetrahydrofolate reductase (NADH): metF (CEK71_05865).
- Acetyl phosphate <=> Acetate. ATP + Acetate <=> ADP + Acetyl phosphate (R00315, EC 2.7.2.1). Catalysed by acetate kinase: CEK71_17650.
- Acetate => Acetyl-CoA. ATP + Acetate + CoA <=> AMP + Diphosphate + Acetyl-CoA (R00235, EC 6.2.1.1). Catalysed by acetyl-CoA synthetase: acs (CEK71_04820).
